A KEGG organism pathway
Organism: Bacillus subtilis subsp. subtilis 168 (Prokaryotes > Bacteria > Bacilli > Bacillus)

Reaction sequence 1:
1. D-Glucose 1-phosphate => dTDP-glucose. dTTP + D-Glucose 1-phosphate <=> Diphosphate + dTDP-glucose (R02328, EC 2.7.7.24). Catalysed by glucose-1-phosphate thymidylyltransferase: spsI (BSU37840).
2. dTDP-glucose => dTDP-4-oxo-6-deoxy-D-glucose. dTDP-glucose <=> dTDP-4-oxo-6-deoxy-D-glucose + H2O (R06513, EC 4.2.1.46). Catalysed by dTDP-glucose 4,6-dehydratase: spsJ (BSU37830).
3. dTDP-4-oxo-6-deoxy-D-glucose <=> dTDP-4-dehydro-beta-L-rhamnose (R06514, EC 5.1.3.13). Catalysed by dTDP-4-dehydrorhamnose 3,5-epimerase: spsL (BSU37810).
4. dTDP-4-dehydro-beta-L-rhamnose => dTDP-L-rhamnose. dTDP-L-rhamnose + NADP+ <=> dTDP-4-dehydro-beta-L-rhamnose + NADPH + H+ (R02777, EC 1.1.1.133). Catalysed by dTDP-4-dehydrorhamnose reductase: spsK (BSU37820).

This pathway is Polyketide sugar unit biosynthesis - Bacillus subtilis subsp. subtilis 168.
KEGG pathway bsu00523
Class: Metabolism > Metabolism of terpenoids and polyketides

Modules complete in this genome:
- dTDP-L-Rha biosynthesis, Glc-1P => dTDP-L-Rha (M00793)
